A KEGG organism pathway
Organism: Thermomonospora curvata (Prokaryotes > Bacteria > Actinomycetota > Thermomonospora)
Genes are placed on KEGG's reference pathway by orthology. The organism may not use every step.

Reaction sequence 1 (genes listed for only part of it):
Step 1: dTDP-4-oxo-6-deoxy-D-glucose => dTDP-3,4-dioxo-2,6-dideoxy-D-glucose. dTDP-4-oxo-6-deoxy-D-glucose <=> dTDP-3,4-dioxo-2,6-dideoxy-D-glucose + H2O (R05518, EC 4.2.1.159). Catalysed by dTDP-4-dehydro-6-deoxy-alpha-D-glucopyranose 2,3-dehydratase: Tcur_2760.
Step 2: dTDP-3,4-dioxo-2,6-dideoxy-D-glucose => dTDP-3-amino-2,3,6-trideoxy-4-keto-D-glucose. dTDP-3,4-dioxo-2,6-dideoxy-D-glucose + L-Glutamate <=> dTDP-3-amino-2,3,6-trideoxy-4-keto-D-glucose + 2-Oxoglutarate (R06631, EC 2.6.1.-). Catalysed by dTDP-3-amino-2,3,6-trideoxy-4-keto-D-glucose/dTDP-3-amino-3,4,6-trideoxy-alpha-D-glucose/dTDP-2,6-dideoxy-D-kanosamine transaminase: Tcur_2777.
Step 3: dTDP-3-amino-2,3,6-trideoxy-4-keto-D-glucose => dTDP-3-N,N-dimethylamino-2,3,6-trideoxy-4-keto-D-glucose. Reaction R11045. No gene is listed for this step.
Step 4: dTDP-3-N,N-dimethylamino-2,3,6-trideoxy-4-keto-D-glucose <=> dTDP-3-N,N-dimethylamino-4-oxo-2,3,6-trideoxy-L-allose (R11046, EC 5.1.3.-). Catalysed by 5-epimerase: Tcur_2791.
Step 5: dTDP-3-N,N-dimethylamino-4-oxo-2,3,6-trideoxy-L-allose => dTDP-L-megosamine. Reaction R11047. No gene is listed for this step.

Reaction sequence 2 (genes listed for only part of it):
Step 1: D-Glucose 1-phosphate => dTDP-glucose. dTTP + D-Glucose 1-phosphate <=> Diphosphate + dTDP-glucose (R02328, EC 2.7.7.24). Catalysed by glucose-1-phosphate thymidylyltransferase: Tcur_2763.
Step 2: dTDP-glucose => dTDP-4-oxo-6-deoxy-D-glucose. dTDP-glucose <=> dTDP-4-oxo-6-deoxy-D-glucose + H2O (R06513, EC 4.2.1.46). Catalysed by dTDP-glucose 4,6-dehydratase: Tcur_2799.
Step 3: dTDP-4-oxo-6-deoxy-D-glucose => dTDP-4-dehydro-beta-L-rhamnose. Reaction R06514. No gene is listed for this step.
Step 4: dTDP-4-dehydro-beta-L-rhamnose => dTDP-L-rhamnose. Reaction R02777. No gene is listed for this step.

Further reactions:
dTDP-3-methyl-4-oxo-2,6-dideoxy-D-glucose <=> dTDP-3-methyl-4-oxo-2,6-dideoxy-L-allose (R08934, EC 5.1.3.-). Catalysed by 5-epimerase: Tcur_2791.
dTDP-4-oxo-2,6-dideoxy-D-allose <=> dTDP-4-oxo-2,6-dideoxy-L-mannose (R06433, EC 5.1.3.-). Catalysed by 5-epimerase: Tcur_2791.
dTDP-3-oxo-4,6-dideoxy-D-glucose => dTDP-3-amino-3,4,6-trideoxy-D-glucose. dTDP-3-oxo-4,6-dideoxy-D-glucose + L-Glutamate <=> dTDP-3-amino-3,4,6-trideoxy-D-glucose + 2-Oxoglutarate (R06426, EC 2.6.1.106). Catalysed by dTDP-3-amino-2,3,6-trideoxy-4-keto-D-glucose/dTDP-3-amino-3,4,6-trideoxy-alpha-D-glucose/dTDP-2,6-dideoxy-D-kanosamine transaminase: Tcur_2777.
dTDP-3-oxo-2,6-dideoxy-D-glucose <=> dTDP-2,6-dideoxy-D-kanosamine (R08928). Catalysed by dTDP-3-amino-2,3,6-trideoxy-4-keto-D-glucose/dTDP-3-amino-3,4,6-trideoxy-alpha-D-glucose/dTDP-2,6-dideoxy-D-kanosamine transaminase: Tcur_2777.

Compounds on the reference map, across all species:
D-Glucose 1-phosphate; dTDP-4-dehydro-beta-L-rhamnose; dTDP-glucose; dTDP-6-deoxy-beta-L-talose; dTDP-L-rhamnose; dTDP-4-amino-4,6-dideoxy-D-glucose; dTDP-D-glucuronate; dTDP-3,4-dioxo-2,6-dideoxy-D-glucose; dTDP-D-fucose; dTDP-4-dimethylamino-4,6-dideoxy-5-C-methyl-D-allose; dTDP-4-oxo-5-C-methyl-L-rhamnose; dTDP-4-amino-4,6-dideoxy-5-C-methyl-D-allose; dTDP-4-oxo-6-deoxy-D-glucose; dTDP-3-oxo-6-deoxy-D-glucose; dTDP-3-oxo-4,6-dideoxy-D-glucose; dTDP-3-amino-3,4,6-trideoxy-D-glucose; dTDP-D-desosamine; dTDP-6-deoxy-D-allose; dTDP-3-methyl-4-oxo-2,6-dideoxy-L-allose; dTDP-L-mycarose; Maltol; dTDP-L-megosamine; dTDP-L-olivose; dTDP-L-oleandrose; dTDP-4-oxo-2,6-dideoxy-D-glucose; dTDP-3-amino-3,6-dideoxy-D-glucose; dTDP-4-oxo-6-deoxy-D-allose; dTDP-4-oxo-2,6-dideoxy-L-mannose; dTDP-4-oxo-2,6-dideoxy-D-allose; dTDP-D-mycaminose; dTDP-3-amino-2,3,6-trideoxy-4-keto-D-glucose; dTDP-5-dimethyl-L-lyxose; dTDP-3-oxo-2,6-dideoxy-D-glucose; dTDP-2,6-dideoxy-D-kanosamine; dTDP-D-angolosamine; dTDP-4-oxo-2,3,6-trideoxy-D-glucose; dTDP-4-amino-2,3,4,6-tetradeoxy-D-glucose; dTDP-D-forosamine; dTDP-3-methyl-4-oxo-2,6-dideoxy-D-glucose; dTDP-3-amino-3,6-dideoxy-alpha-D-galactopyranose; dTDP-3-dimethylamino-3,6-dideoxy-alpha-D-galactopyranose; dTDP-3-dehydro-6-deoxy-alpha-D-galactopyranose; dTDP-3-acetamido-3,6-dideoxy-alpha-D-galactopyranose; dTDP-alpha-D-fucofuranose; dTDP-3-O-methyl-4-oxo-2,6-dideoxy-L-mannose; dTDP-3-N,N-dimethylamino-2,3,6-trideoxy-4-keto-D-glucose; dTDP-3-N,N-dimethylamino-4-oxo-2,3,6-trideoxy-L-allose; dTDP-4-hydroxyamino-4,6-dideoxy-alpha-D-glucose; dTDP-4-deoxy-4-thio-alpha-D-digitoxose; dTDP-3-O-methyl-beta-L-rhamnose; dTDP-4-oxo-alpha-D-xylose; dTDP-4-oxo-2-deoxy-alpha-D-pentos-2-ene; dTDP-4-oxo-2-deoxy-beta-L-xylose; dTDP-4-amino-2,4-dideoxy-beta-L-xylose; dTDP-4-methylamino-2,4-dideoxy-beta-L-xylose; dTDP-4-ethylamino-3-O-methyl-2,4-dideoxy-L-threo-pentopyranose; dTDP-3-methyl-4-oxo-alpha-D-ribopyranose; dTDP-madurosamine

The pathway described above: Polyketide sugar unit biosynthesis - Thermomonospora curvata
KEGG pathway tcu00523
Class: Metabolism > Metabolism of terpenoids and polyketides

Related pathways:
Novobiocin biosynthesis; Amino sugar and nucleotide sugar metabolism; Streptomycin biosynthesis; Biosynthesis of enediyne antibiotics
